Manes.08G099800 targets
Manihot esculenta, PlantRegMap

Method: promoter motif matches that lie in conserved elements or pass the FunTFBS conservation filter

Targets with a functional binding site (FunTFBS) (317):
Manes.03G026500 Manes.03G160200 Manes.18G127000 Manes.01G154900 Manes.15G124900 Manes.08G030900 Manes.02G067200 Manes.10G013300 Manes.07G131900 Manes.03G156200 Manes.01G045800 Manes.18G065300 Manes.02G079000 Manes.15G150600 Manes.07G119600 Manes.01G084300 Manes.02G193800 Manes.05G177700 Manes.03G156300 Manes.03G195800 Manes.12G149900 Manes.18G094500 Manes.13G143500 Manes.13G044800 Manes.12G073000
Manes.03G040600 Manes.05G002800 Manes.01G113400 Manes.11G022900 Manes.07G106300 Manes.14G090200 Manes.05G018900 Manes.11G131800 Manes.17G048200 Manes.08G059500 Manes.15G127000 Manes.14G026000 Manes.01G044600 Manes.11G162100 Manes.06G073300 Manes.14G102800 Manes.04G123500 Manes.13G138100 Manes.11G033400 Manes.05G164300 Manes.16G038300 Manes.12G003400 Manes.04G110500 Manes.06G086800 Manes.05G158700
Manes.17G001200 Manes.03G055300 Manes.13G007400 Manes.16G063000 Manes.11G143400 Manes.03G139900 Manes.S086100 Manes.04G078500 Manes.16G030500 Manes.01G249000 Manes.06G091900 Manes.01G273000 Manes.05G155000 Manes.03G124400 Manes.13G145100 Manes.06G155900 Manes.09G142100 Manes.01G165100 Manes.14G022700 Manes.11G049600 Manes.01G089700 Manes.09G080000 Manes.17G040900 Manes.08G086100 Manes.03G173400
Manes.04G145700 Manes.16G035500 Manes.03G072600 Manes.03G000400 Manes.07G028200 Manes.05G170900 Manes.08G031800 Manes.07G063600 Manes.15G059700 Manes.15G043900 Manes.05G120200 Manes.16G077600 Manes.15G032500 Manes.03G083900 Manes.07G005300 Manes.04G013400 Manes.06G005000 Manes.11G103300 Manes.17G048800 Manes.15G120000 Manes.05G076400 Manes.03G200000 Manes.02G135000 Manes.S022900 Manes.12G103100
Manes.02G193500 Manes.15G001000 Manes.06G126300 Manes.10G073400 Manes.02G111300 Manes.04G156200 Manes.02G145800 Manes.09G162800 Manes.02G056500 Manes.17G043600 Manes.06G102200 Manes.18G048200 Manes.03G197500 Manes.13G127100 Manes.14G156300 Manes.13G047200 Manes.16G071100 Manes.10G017000 Manes.03G164500 Manes.12G066300 Manes.13G035400 Manes.12G111200 Manes.08G019800 Manes.03G200800 Manes.S020800
Manes.07G047200 Manes.06G155200 Manes.04G137800 Manes.12G130300 Manes.10G042600 Manes.15G113900 Manes.18G082000 Manes.15G191800 Manes.03G055400 Manes.02G149300 Manes.03G090100 Manes.09G090600 Manes.08G129200 Manes.13G119800 Manes.13G083300 Manes.03G056100 Manes.06G130400 Manes.12G070600 Manes.14G170200 Manes.18G081900 Manes.13G004500 Manes.16G104200 Manes.12G119100 Manes.11G163200 Manes.17G081200
Manes.01G050900 Manes.07G069900 Manes.01G192100 Manes.01G012500 Manes.09G108500 Manes.16G034700 Manes.11G061800 Manes.13G096500 Manes.05G199900 Manes.11G110100 Manes.15G151500 Manes.01G065900 Manes.05G044600 Manes.01G076300 Manes.04G031500 Manes.09G151900 Manes.16G120700 Manes.03G035400 Manes.08G063100 Manes.06G051100 Manes.04G006900 Manes.02G075700 Manes.02G173600 Manes.02G071700 Manes.02G084700
Manes.13G062400 Manes.17G024700 Manes.S008400 Manes.09G090700 Manes.01G053700 Manes.07G128900 Manes.18G042600 Manes.15G014500 Manes.11G120400 Manes.15G103000 Manes.13G009100 Manes.01G188500 Manes.13G135500 Manes.10G107300 Manes.13G017600 Manes.16G103800 Manes.18G073400 Manes.14G140100 Manes.09G059900 Manes.14G012900 Manes.S017200 Manes.03G029600 Manes.17G051300 Manes.14G039600 Manes.01G242400
Manes.14G023500 Manes.08G141000 Manes.06G002700 Manes.13G138600 Manes.05G016400 Manes.06G118300 Manes.12G152600 Manes.12G149100 Manes.12G140800 Manes.16G092400 Manes.13G130700 Manes.09G160200 Manes.01G174900 Manes.04G128100 Manes.14G033600 Manes.05G039000 Manes.05G001300 Manes.12G110600 Manes.12G033200 Manes.09G035000 Manes.10G136100 Manes.13G019700 Manes.07G097200 Manes.18G145300 Manes.12G078900
Manes.10G121700 Manes.06G031800 Manes.14G141700 Manes.11G033300 Manes.14G024900 Manes.01G265400 Manes.10G078700 Manes.02G178300 Manes.03G131200 Manes.14G145100 Manes.14G021300 Manes.02G084400 Manes.07G065100 Manes.10G141300 Manes.02G144000 Manes.13G112800 Manes.17G024300 Manes.17G015800 Manes.13G116500 Manes.15G158900 Manes.13G020400 Manes.07G110200 Manes.14G037800 Manes.10G021300 Manes.01G080200
Manes.04G062200 Manes.10G020300 Manes.11G091500 Manes.17G106600 Manes.11G077200 Manes.10G131700 Manes.13G070300 Manes.18G098000 Manes.01G051400 Manes.01G194300 Manes.15G182700 Manes.17G119500 Manes.02G164800 Manes.07G130100 Manes.08G056800 Manes.01G108700 Manes.17G100500 Manes.14G113500 Manes.16G049200 Manes.06G030500 Manes.11G162800 Manes.02G178100 Manes.12G125900 Manes.12G041000 Manes.12G033800
Manes.07G113300 Manes.05G161100 Manes.06G172900 Manes.S012800 Manes.11G153300 Manes.08G051300 Manes.05G091400 Manes.08G069900 Manes.11G031900 Manes.02G167200 Manes.05G011500 Manes.06G017600 Manes.17G024900 Manes.05G182100 Manes.01G071000 Manes.02G095300 Manes.02G163800 Manes.13G130800 Manes.05G059100 Manes.04G029600 Manes.01G177100 Manes.03G146500 Manes.08G160800 Manes.14G089300 Manes.12G124200
Manes.05G188700 Manes.01G157600 Manes.18G141700 Manes.03G004500 Manes.05G117000 Manes.01G224300 Manes.18G073900 Manes.06G050900 Manes.04G152800 Manes.03G049400 Manes.06G008200 Manes.03G124500 Manes.16G115300 Manes.14G116700 Manes.13G066900 Manes.S072900 Manes.06G068700

Targets with a motif in a conserved element (548):
Manes.04G093900, Manes.03G132300, Manes.12G113900, Manes.07G055600, Manes.03G026700, Manes.10G144600, Manes.14G138900, Manes.10G034900, Manes.08G002400, Manes.S013900, Manes.14G046000, Manes.02G159800, Manes.15G037700, Manes.04G075500, Manes.11G002300, Manes.01G246300, Manes.14G128200, Manes.03G115200, Manes.03G131900, Manes.06G085000, Manes.01G179500, Manes.06G133400, Manes.02G003000, Manes.04G152700, Manes.S020100,
Manes.07G117000, Manes.02G013200, Manes.10G039500, Manes.03G132000, Manes.18G119400, Manes.13G049300, Manes.13G152100, Manes.09G059300, Manes.11G000300, Manes.01G225600, Manes.13G005800, Manes.S046300, Manes.12G096400, Manes.01G192000, Manes.S073300, Manes.01G262500, Manes.14G078300, Manes.04G140100, Manes.12G045400, Manes.09G071800, Manes.07G002200, Manes.09G100900, Manes.S084900, Manes.04G083200, Manes.09G046800,
Manes.10G152500, Manes.15G013900, Manes.01G255800, Manes.05G040100, Manes.04G163600, Manes.01G082600, Manes.11G064400, Manes.04G156300, Manes.01G262400, Manes.04G083100, Manes.01G041500, Manes.10G076300, Manes.08G041900, Manes.18G097200, Manes.08G079200, Manes.01G231300, Manes.02G202800, Manes.18G001500, Manes.02G070800, Manes.11G008100, Manes.12G052800, Manes.04G011400, Manes.S069400, Manes.15G050800, Manes.03G202200,
Manes.15G063200, Manes.04G022900, Manes.05G011100, Manes.15G163500, Manes.04G066000, Manes.14G092200, Manes.11G125000, Manes.04G101100, Manes.03G078700, Manes.10G067800, Manes.01G169900, Manes.05G043700, Manes.05G072900, Manes.12G023000, Manes.01G052100, Manes.07G098000, Manes.02G111000, Manes.01G004300, Manes.10G143900, Manes.12G019500, Manes.02G168200, Manes.16G113200, Manes.05G171800, Manes.18G091300, Manes.09G056500,
Manes.08G007400, Manes.17G070700, Manes.09G126600, Manes.12G117300, Manes.05G146600, Manes.13G018600, Manes.09G174700, Manes.13G067200, Manes.03G058900, Manes.09G188700, Manes.14G116200, Manes.13G120300, Manes.05G133600, Manes.11G162000, Manes.03G066500, Manes.17G041900, Manes.13G112300, Manes.09G089800, Manes.01G044200, Manes.17G097600, Manes.02G045500, Manes.18G046200, Manes.17G010200, Manes.14G062200, Manes.12G069200,
Manes.15G099000, Manes.02G123100, Manes.07G127000, Manes.04G035100, Manes.12G119200, Manes.12G101400, Manes.07G017600, Manes.04G073800, Manes.16G132500, Manes.06G117500, Manes.05G137900, Manes.08G018000, Manes.06G086000, Manes.12G020600, Manes.15G131100, Manes.06G162700, Manes.07G097400, Manes.07G133000, Manes.02G092600, Manes.05G149600, Manes.02G070700, Manes.02G108400, Manes.13G003300, Manes.12G101700, Manes.13G038600,
Manes.13G065900, Manes.02G216200, Manes.01G269400, Manes.11G120300, Manes.05G105100, Manes.03G031900, Manes.08G096200, Manes.02G193700, Manes.18G075100, Manes.04G029500, Manes.06G166500, Manes.02G046300, Manes.03G065400, Manes.04G159200, Manes.01G147000, Manes.05G064300, Manes.11G099000, Manes.13G049500, Manes.14G141000, Manes.10G089500, Manes.06G142100, Manes.11G026000, Manes.14G005000, Manes.08G132000, Manes.01G208100,
Manes.12G051100, Manes.15G112900, Manes.07G069600, Manes.04G061900, Manes.13G113000, Manes.01G195100, Manes.10G034700, Manes.S046600, Manes.16G028100, Manes.02G031400, Manes.09G063800, Manes.10G151000, Manes.14G166800, Manes.01G160800, Manes.16G036900, Manes.17G030900, Manes.14G153000, Manes.15G039300, Manes.05G049600, Manes.04G061800, Manes.09G166100, Manes.16G056800, Manes.13G053600, Manes.14G091200, Manes.13G121100,
Manes.14G124200, Manes.01G034300, Manes.10G052900, Manes.10G089600, Manes.14G002600, Manes.06G057200, Manes.04G061200, Manes.06G152300, Manes.11G008700, Manes.06G123700, Manes.08G010700, Manes.14G126500, Manes.09G151400, Manes.14G071700, Manes.10G151700, Manes.S049000, Manes.14G052500, Manes.08G002600, Manes.12G039000, Manes.03G076400, Manes.06G144100, Manes.06G041700, Manes.10G115400, Manes.04G066100, Manes.17G076500,
Manes.16G057700, Manes.15G056200, Manes.12G023300, Manes.03G028900, Manes.13G029400, Manes.03G072500, Manes.08G023300, Manes.05G017600, Manes.18G142500, Manes.04G158000, Manes.09G147300, Manes.18G087500, Manes.05G028500, Manes.08G114700, Manes.15G169600, Manes.09G006100, Manes.01G071600, Manes.05G077100, Manes.02G092200, Manes.08G119100, Manes.08G059300, Manes.09G145600, Manes.07G099300, Manes.08G073100, Manes.09G135400,
Manes.12G052200, Manes.12G016200, Manes.15G136800, Manes.02G201100, Manes.07G058200, Manes.09G137900, Manes.03G158300, Manes.01G264700, Manes.10G074400, Manes.10G130800, Manes.11G132400, Manes.16G091700, Manes.14G016500, Manes.02G166000, Manes.09G048400, Manes.08G105900, Manes.01G026600, Manes.15G041300, Manes.11G006200, Manes.06G006000, Manes.05G119900, Manes.11G072500, Manes.03G134000, Manes.10G010300, Manes.06G162100,
Manes.06G025200, Manes.01G224600, Manes.08G058600, Manes.14G077200, Manes.08G159600, Manes.08G085700, Manes.18G023800, Manes.14G003700, Manes.14G151300, Manes.15G043300, Manes.05G106400, Manes.06G138900, Manes.17G064700, Manes.17G054200, Manes.01G183200, Manes.11G142400, Manes.17G033900, Manes.18G006600, Manes.09G020900, Manes.07G072500, Manes.17G055100, Manes.07G032600, Manes.15G034800, Manes.14G114100, Manes.14G043200,
Manes.09G150700, Manes.18G015300, Manes.06G146300, Manes.03G068800, Manes.07G093700, Manes.05G157700, Manes.03G177200, Manes.05G161500, Manes.07G034900, Manes.17G045800, Manes.02G116600, Manes.04G024100, Manes.09G183800, Manes.08G140600, Manes.15G106500, Manes.11G075200, Manes.14G030600, Manes.10G095600, Manes.08G147500, Manes.05G128600, Manes.07G109300, Manes.03G085400, Manes.07G124500, Manes.02G056000, Manes.01G224900,
Manes.12G022000, Manes.08G059400, Manes.07G134700, Manes.12G065000, Manes.05G177500, Manes.13G042800, Manes.17G084400, Manes.08G075900, Manes.14G070900, Manes.02G169000, Manes.14G141900, Manes.06G141500, Manes.18G106800, Manes.02G018200, Manes.13G142400, Manes.03G109300, Manes.18G066900, Manes.18G055200, Manes.07G121500, Manes.02G032500, Manes.02G149000, Manes.07G133900, Manes.10G030200, Manes.16G027700, Manes.09G054800,
Manes.01G226500, Manes.05G093600, Manes.02G002400, Manes.11G012000, Manes.16G069800, Manes.17G104800, Manes.04G073300, Manes.10G020500, Manes.16G010300, Manes.02G164300, Manes.11G133700, Manes.11G152700, Manes.01G221100, Manes.16G118400, Manes.16G034500, Manes.11G002200, Manes.05G090500, Manes.12G051000, Manes.13G040500, Manes.18G115000, Manes.08G047600, Manes.09G140700, Manes.04G106400, Manes.01G186600, Manes.11G120200,
Manes.04G117200, Manes.05G176600, Manes.04G091800, Manes.05G013000, Manes.15G005700, Manes.05G048000, Manes.17G010000, Manes.17G098600, Manes.16G046900, Manes.03G013900, Manes.12G082400, Manes.13G033000, Manes.S000500, Manes.11G123800, Manes.05G082600, Manes.13G062500, Manes.07G064800, Manes.06G172700, Manes.01G238800, Manes.09G090000, Manes.15G122100, Manes.14G158000, Manes.09G161600, Manes.09G141600, Manes.S092400,
Manes.05G088800, Manes.01G141500, Manes.01G239900, Manes.15G163200, Manes.09G172300, Manes.05G008300, Manes.01G224800, Manes.15G046300, Manes.17G076200, Manes.13G124200, Manes.10G087700, Manes.08G097000, Manes.14G002300, Manes.18G034500, Manes.04G058300, Manes.14G051500, Manes.09G141200, Manes.06G047500, Manes.14G026800, Manes.15G018900, Manes.12G048300, Manes.05G152700, Manes.12G151100, Manes.13G041000, Manes.14G129000,
Manes.03G201000, Manes.07G130900, Manes.03G152800, Manes.13G016300, Manes.07G097500, Manes.06G022300, Manes.18G017500, Manes.18G009200, Manes.18G075200, Manes.12G106900, Manes.07G024900, Manes.16G004500, Manes.S022500, Manes.13G050100, Manes.05G012000, Manes.12G144400, Manes.15G154000, Manes.09G182800, Manes.18G123600, Manes.15G137100, Manes.04G026700, Manes.12G087700, Manes.01G155100, Manes.10G084300, Manes.14G073000,
Manes.04G004900, Manes.05G165900, Manes.14G098000, Manes.12G000700, Manes.17G056900, Manes.14G016400, Manes.03G129100, Manes.01G119900, Manes.04G143800, Manes.18G015400, Manes.04G142400, Manes.06G038600, Manes.02G197600, Manes.16G064900, Manes.04G082300, Manes.02G015100, Manes.13G132200, Manes.09G173900, Manes.S034000, Manes.07G120100, Manes.05G193600, Manes.05G043100, Manes.14G089600, Manes.01G232400, Manes.03G053600,
Manes.02G168300, Manes.13G106800, Manes.06G146000, Manes.13G040400, Manes.14G005100, Manes.12G039600, Manes.15G083200, Manes.17G101400, Manes.13G020000, Manes.05G170100, Manes.02G029300, Manes.02G005600, Manes.14G110200, Manes.04G044100, Manes.05G090400, Manes.04G068600, Manes.16G027400, Manes.12G151600, Manes.01G268800, Manes.03G165300, Manes.02G168400, Manes.06G120100, Manes.02G189000, Manes.07G123200, Manes.18G074700,
Manes.07G012600, Manes.08G031700, Manes.02G120800, Manes.07G126500, Manes.13G065700, Manes.03G051700, Manes.11G023400, Manes.01G271800, Manes.15G168400, Manes.10G090700, Manes.16G133900, Manes.09G056700, Manes.10G090500, Manes.13G124700, Manes.11G126600, Manes.14G003200, Manes.13G145400, Manes.05G061600, Manes.14G003600, Manes.01G046600, Manes.12G155700, Manes.08G156300, Manes.16G045000, Manes.06G163400, Manes.06G167600,
Manes.13G033100, Manes.14G073700, Manes.01G213600, Manes.04G040600, Manes.02G120200, Manes.18G093600, Manes.02G040900, Manes.10G151100, Manes.05G188800, Manes.18G064400, Manes.07G064500, Manes.08G014500, Manes.13G015700, Manes.07G125200, Manes.15G127200, Manes.11G034300, Manes.S100200, Manes.08G172200, Manes.04G034200, Manes.03G056800, Manes.13G005300, Manes.11G144900, Manes.02G016600
